Nitrate reduction (assimilation) in Candidatus Enterococcus testudinis

Class: Nitrogen metabolism. Proteins placed by automatic annotation (unreviewed entries).

Other members. Genes: A5886_000410 (A0A242A369)
